Glycolysis / Gluconeogenesis - Enterobacter intestinihominis
KEGG pathway eit00010
Organism: Enterobacter intestinihominis (Prokaryotes > Bacteria > Enterobacteria > Enterobacter)
Genes are placed on KEGG's reference pathway by orthology. The organism may not use every step.
Only part of this genome's gene assignments is listed here.
Class: Metabolism > Carbohydrate metabolism

Glycolysis is the process of converting glucose into pyruvate and generating small amounts of ATP (energy) and NADH (reducing power). It is a central pathway that produces important precursor metabolites: six-carbon compounds of glucose-6P and fructose-6P and three-carbon compounds of glycerone-P, glyceraldehyde-3P, glycerate-3P, phosphoenolpyruvate, and pyruvate. Acetyl-CoA, another important precursor metabolite, is produced by oxidative decarboxylation of pyruvate. When the enzyme genes of this pathway are examined in completely sequenced genomes, the reaction steps of three-carbon compounds from glycerone-P to pyruvate form a conserved core module, which is found in almost all organisms and which sometimes contains operon structures in bacterial genomes. Gluconeogenesis is a synthesis pathway of glucose from noncarbohydrate precursors. It is essentially a reversal of glycolysis with minor variations of alternative paths.

Gluconeogenesis, oxaloacetate => fructose-6P (module M00003, complete in this genome):
Step 1: Oxaloacetate => Phosphoenolpyruvate. Reaction R00431 or R00726 or R00341.
Step 2: Phosphoenolpyruvate <=> 2-Phospho-D-glycerate. Reaction R00658.
Step 3: 2-Phospho-D-glycerate <=> 3-Phospho-D-glycerate (R01518, EC 5.4.2.11). Catalysed by 2,3-bisphosphoglycerate-dependent phosphoglycerate mutase: gpmA (ACN6BD_06520); 2,3-bisphosphoglycerate-dependent phosphoglycerate mutase: gpmB (ACN6BD_03240).
Step 4: 3-Phospho-D-glycerate <=> 3-Phospho-D-glyceroyl phosphate. ATP + 3-Phospho-D-glycerate <=> ADP + 3-Phospho-D-glyceroyl phosphate (R01512, EC 2.7.2.3). Catalysed by phosphoglycerate kinase: pgk (ACN6BD_18315).
Step 5: 3-Phospho-D-glyceroyl phosphate <=> D-Glyceraldehyde 3-phosphate. D-Glyceraldehyde 3-phosphate + Orthophosphate + NAD+ <=> 3-Phospho-D-glyceroyl phosphate + NADH + H+ (R01061, EC 1.2.1.12). Catalysed by glyceraldehyde 3-phosphate dehydrogenase (phosphorylating): gapA (ACN6BD_08550), gap (ACN6BD_12805).
Step 6: D-Glyceraldehyde 3-phosphate <=> Glycerone phosphate (R01015, EC 5.3.1.1). Catalysed by triosephosphate isomerase (TIM): tpiA (ACN6BD_22085).
Step 7: Glycerone phosphate + D-Glyceraldehyde 3-phosphate <=> D-Fructose 1,6-bisphosphate. Reaction R01068.
Step 8: D-Fructose 1,6-bisphosphate => D-Fructose 6-phosphate. D-Fructose 1,6-bisphosphate + H2O <=> D-Fructose 6-phosphate + Orthophosphate (R00762, EC 3.1.3.11). Catalysed by fructose-1,6-bisphosphatase II: glpX (ACN6BD_18335), glpX (ACN6BD_22065).

Pyruvate oxidation, pyruvate => acetyl-CoA (module M00307, complete in this genome):
Step 1: Pyruvate + Thiamin diphosphate => 2-(alpha-Hydroxyethyl)thiamine diphosphate. Pyruvate + Thiamin diphosphate <=> 2-(alpha-Hydroxyethyl)thiamine diphosphate + CO2 (R00014, EC 1.2.4.1). Catalysed by pyruvate dehydrogenase E1 component: aceE (ACN6BD_03740).
Step 2: 2-(alpha-Hydroxyethyl)thiamine diphosphate + Enzyme N6-(lipoyl)lysine <=> [Dihydrolipoyllysine-residue acetyltransferase] S-acetyldihydrolipoyllysine + Thiamin diphosphate (R03270, EC 1.2.4.1). Catalysed by pyruvate dehydrogenase E1 component: aceE.
Step 3: [Dihydrolipoyllysine-residue acetyltransferase] S-acetyldihydrolipoyllysine <=> Acetyl-CoA + Enzyme N6-(dihydrolipoyl)lysine. Acetyl-CoA + Enzyme N6-(dihydrolipoyl)lysine <=> CoA + [Dihydrolipoyllysine-residue acetyltransferase] S-acetyldihydrolipoyllysine (R02569, EC 2.3.1.12). Catalysed by pyruvate dehydrogenase E2 component (dihydrolipoyllysine-residue acetyltransferase): aceF (ACN6BD_03745).
- Alternative to steps 1-3: Pyruvate => Acetyl-CoA. Pyruvate + CoA + NAD+ <=> Acetyl-CoA + CO2 + NADH + H+ (R00209, EC 1.2.1.104). Catalysed by pyruvate dehydrogenase E1 component: aceE; dihydrolipoyl dehydrogenase: lpdA (ACN6BD_03750); pyruvate dehydrogenase E2 component (dihydrolipoyllysine-residue acetyltransferase): aceF. Alternatively: 2 Reduced ferredoxin + Acetyl-CoA + CO2 + 2 H+ <=> 2 Oxidized ferredoxin + Pyruvate + CoA (R01196, EC 1.2.7.1). Catalysed by pyruvate-ferredoxin/flavodoxin oxidoreductase: nifJ (ACN6BD_11705). Alternatively: Pyruvate + CoA + Oxidized flavodoxin <=> Acetyl-CoA + CO2 + Reduced flavodoxin (R10866, EC 1.2.8.1). Catalysed by pyruvate-ferredoxin/flavodoxin oxidoreductase: nifJ.
Step 4: Enzyme N6-(dihydrolipoyl)lysine <=> Enzyme N6-(lipoyl)lysine. Enzyme N6-(dihydrolipoyl)lysine + NAD+ <=> Enzyme N6-(lipoyl)lysine + NADH + H+ (R07618, EC 1.8.1.4). Catalysed by dihydrolipoyl dehydrogenase: lpdA.

Glycolysis (Embden-Meyerhof pathway), glucose => pyruvate (module M00001, partly present):
Step 1: alpha-D-Glucose => alpha-D-Glucose 6-phosphate. ATP + alpha-D-Glucose <=> ADP + alpha-D-Glucose 6-phosphate (R01786, EC 2.7.1.2). Catalysed by glucokinase: glk (ACN6BD_15735).
Step 2: alpha-D-Glucose 6-phosphate <=> D-Fructose 6-phosphate. Reaction R13199.
Step 3: D-Fructose 6-phosphate => D-Fructose 1,6-bisphosphate. ATP + D-Fructose 6-phosphate <=> ADP + D-Fructose 1,6-bisphosphate (R00756, EC 2.7.1.11). Catalysed by 6-phosphofructokinase 1: pfkA (ACN6BD_22105).
Step 4: D-Fructose 1,6-bisphosphate <=> Glycerone phosphate + D-Glyceraldehyde 3-phosphate. Reaction R01068.
Step 5: Glycerone phosphate <=> D-Glyceraldehyde 3-phosphate. Reaction R01015 (tpiA), as in step 6 of module M00003.
Step 6: D-Glyceraldehyde 3-phosphate <=> 3-Phospho-D-glyceroyl phosphate. Reaction R01061 (gapA, gap), as in step 5 of module M00003.
Step 7: 3-Phospho-D-glyceroyl phosphate <=> 3-Phospho-D-glycerate. Reaction R01512 (pgk), as in step 4 of module M00003.
Step 8: 3-Phospho-D-glycerate <=> 2-Phospho-D-glycerate. Reaction R01518 (gpmA, gpmB), as in step 3 of module M00003.
Step 9: 2-Phospho-D-glycerate <=> Phosphoenolpyruvate. Reaction R00658.
Step 10: Phosphoenolpyruvate => Pyruvate. ATP + Pyruvate <=> ADP + Phosphoenolpyruvate (R00200, EC 2.7.1.40). Catalysed by pyruvate kinase: pykF (ACN6BD_09075), pyk (ACN6BD_13190).

Further reactions:
- alpha-D-Glucose <=> beta-D-Glucose (R01602, EC 5.1.3.3). Catalysed by aldose 1-epimerase: galM (ACN6BD_06525).
- beta-D-Glucose => beta-D-Glucose 6-phosphate. ATP + beta-D-Glucose <=> ADP + beta-D-Glucose 6-phosphate (R01600, EC 2.7.1.2). Catalysed by glucokinase: glk.
- Acetate => Acetyl-CoA. ATP + Acetate + CoA <=> AMP + Diphosphate + Acetyl-CoA (R00235, EC 6.2.1.1). Catalysed by acetyl-CoA synthetase: acs (ACN6BD_01645).
- Acetaldehyde <=> Acetate. Acetaldehyde + NADP+ + H2O <=> Acetate + NADPH + H+ (R00711, EC 1.2.1.-). Catalysed by aldehyde dehydrogenase: aldB (ACN6BD_21725).
- Ethanol <=> Acetaldehyde. Ethanol + NADP+ <=> Acetaldehyde + NADPH + H+ (R00746, EC 1.1.1.2). Catalysed by alcohol/geraniol dehydrogenase (NADP+): ahr (ACN6BD_20000).
- Ethanol <=> Acetaldehyde. Ethanol + NAD+ <=> Acetaldehyde + NADH + H+ (R00754, EC 1.1.1.1). Catalysed by acetaldehyde dehydrogenase / alcohol dehydrogenase: adhE (ACN6BD_12360).
- D-Glucose 1-phosphate => alpha-D-Glucose. D-Glucose 1-phosphate + H2O <=> alpha-D-Glucose + Orthophosphate (R00947, EC 3.1.3.10). Catalysed by glucose-1-phosphatase: yihX (ACN6BD_22295).
- D-Glucose 1-phosphate <=> alpha-D-Glucose 6-phosphate (R00959, EC 5.4.2.2). Catalysed by phosphoglucomutase: pgm (ACN6BD_06270).
- D-Glucose => alpha-D-Glucose 6-phosphate. Protein N(pi)-phospho-L-histidine + D-Glucose <=> Protein histidine + alpha-D-Glucose 6-phosphate (R02738, EC 2.7.1.199). Catalysed by sugar PTS system EIIA component: crr (ACN6BD_15870); glucose PTS system EIICB or EIICBA component: ptsG (ACN6BD_08260).
- Salicin => Salicin 6-phosphate. Protein N(pi)-phospho-L-histidine + Salicin <=> Protein histidine + Salicin 6-phosphate (R04394, EC 2.7.1.-). Catalysed by beta-glucoside (arbutin/salicin/cellobiose) PTS system EIICB component: ascF (ACN6BD_17260); sugar PTS system EIIA component: crr.
- Arbutin => Arbutin 6-phosphate. Protein N(pi)-phospho-L-histidine + Arbutin <=> Protein histidine + Arbutin 6-phosphate (R05132, EC 2.7.1.-). Catalysed by beta-glucoside (arbutin/salicin/cellobiose) PTS system EIICB component: ascF; sugar PTS system EIIA component: crr.

Modules complete in this genome:
- Gluconeogenesis, oxaloacetate => fructose-6P (M00003)
- Pyruvate oxidation, pyruvate => acetyl-CoA (M00307)
